Organism: Oryza brachyantha

Inferred computationally, by protein orthology, from the curated rice pathway; names of forms and residue numbers follow that pathway's proteins.

Steps (the source gives no order; links and order are inferred where one step's product is used by another):

Step 1: Expression of COL4
Outputs: OB02G30990
Takes place in: nucleoplasm
Leads to: step 2

Step 2: Expression of IDS1
Outputs: OB03G45870
Takes place in: nucleoplasm
Activators (+): OB02G30990
Inhibited by: LOC102703866

Step 3: Expression of PhyB under long day photoperiod
Outputs: OB03G24740
Takes place in: nucleoplasm
Activators (+): Long day Photoperiod
Leads to: step 4, step 5

Step 4: Expression of Hd1 under long day photoperiod
Outputs: OB06G19770
Takes place in: nucleoplasm
Activators (+): phospho-OB07G32960 (LOC102721294)
Inhibited by: OB03G24740 | HDR1:OSK4 | OB02G40960 | Hd1:Ghd7
Where:
  HDR1:OSK4 = complex of LOC102721427, LOC102706364
  phospho-OB07G32960 (LOC102721294): with phosphorylated residue
  Hd1:Ghd7 = complex of Ghost homologue of Ghd7, OB06G19770

Step 5: Expression of COL13
Outputs: OB07G30960
Takes place in: nucleoplasm
Activators (+): OB03G24740

Step 6: Expression of RFT1 under long day photoperiod
Outputs: Homologues of RFT1
Takes place in: nucleoplasm
Activators (+): LOC102707707
Inhibited by: OB03G14030
Where:
  Homologues of RFT1 = any of LOC102709569, LOC102709849
Leads to: step 7

Step 7: Expression of MADS15 under long day photoperiod
Outputs: LOC102717353
Takes place in: nucleoplasm
Activators (+): Homologues of RFT1

Step 8: Expression of MADS14 under long day photoperiod
Outputs: OB03G41490
Takes place in: nucleoplasm

Step 9: Expression of GI
Outputs: LOC102716816
Takes place in: nucleoplasm
Activators (+): LOC102703866
Follows, from another pathway: Circadian rhythm

Step 10: Expression of LFL1 under long day photoperiod
Outputs: OB01G37620
Takes place in: nucleoplasm
Activators (+): LOC102716250
Inhibited by: EMF2B:VIL2
Where:
  EMF2B:VIL2 = complex of Ghost homologue of EMF2B, OB12G21680

Step 11: Formation of Ehd1 and TRX1 complex
Reaction: OB08G10470 + LOC102706778 -> Ehd3:Trx1
Takes place in: nucleoplasm
Where:
  Ehd3:Trx1 = complex of OB08G10470, LOC102706778

Members (22): LOC102703866, LOC102706364, LOC102706778, LOC102707707, LOC102709569, LOC102709849, LOC102716250, LOC102716816, LOC102717353, LOC102721294, LOC102721427, OB01G37620, OB02G30990, OB02G40960, OB03G14030, OB03G24740, OB03G41490, OB03G45870, OB06G19770, OB07G30960, OB08G10470, OB12G21680

Pathway: Long day regulated expression of florigens
Plant Reactome R-OBR-8934036; GO: inflorescence development (GO:0010229)

Part of: Inflorescence development